Organism: Cellulosilyticum lentocellum DSM 5427, genome GCF_000178835.2 (Clostridia); 3 of 4 orthologous groups of one pathway present.

- ProB, Glutamate 5-kinase (COG0263; EC 2.7.2.11): CLOLE_RS11990 (WP_013657383.1, 264 aa)
  L-glutamate + ATP = L-glutamyl 5-phosphate + ADP
- ProA, Gamma-glutamyl phosphate reductase (COG0014; EC 1.2.1.41): CLOLE_RS14885 (WP_083801294.1, 435 aa)
  L-glutamate 5-semialdehyde + phosphate + NADP(+) = L-glutamyl 5-phosphate + NADPH + H(+)
- ProC, Pyrroline-5-carboxylate reductase (COG0345; EC 1.5.1.2): CLOLE_RS08170 (WP_013656625.1, 264 aa)
  (1) L-proline + NAD(+) = (S)-1-pyrroline-5-carboxylate + NADH + 2 H(+). (2) L-proline + NADP(+) = (S)-1-pyrroline-5-carboxylate + NADPH + 2 H(+)
Not found in this genome: OCDMu (COG2423)

Pathway or system: Proline biosynthesis.
